Organism: Mucor circinelloides 1006PhL. Proteins placed by automatic annotation (unreviewed entries).

Sub-pathway: L-alanine and anthranilate from L-kynurenine
Step 1 of 1: kynureninase (EC 3.7.1.3). Genes: BNA5 (HMPREF1544_10196, S2J0E4)
  3-hydroxy-L-kynurenine + H2O = 3-hydroxyanthranilate + L-alanine + H(+) [RHEA:25143]
  L-kynurenine + H2O = anthranilate + L-alanine + H(+) [RHEA:16813]

Pathway: L-kynurenine degradation (amino-acid degradation) in Mucor circinelloides 1006PhL.
